Roseitalea-porphyridii (paromita98/RECONSTRUCTION-OF-GENOME-SCALE-METABOLIC-MODEL): adenine and adenosine salvage V
Organism: Roseitalea porphyridii
13 reactions and 2 genes.

reaction | equation | compartment | EC | gene rule | PMID
Adenosine aminohydrolase | H2O + H+ + Adenosine -> NH3 + Inosine | cytosol | 3.5.4.4 | - | -
inosine:phosphate alpha-D-ribosyltransferase | Phosphate + Inosine <-> Ribose 1-phosphate + HYXN | cytosol | 2.4.2.1 | NZ_CP036532_1_2338307_2337651 | -
Deoxyinosine:orthophosphate ribosyltransferase | Phosphate + Deoxyinosine <-> HYXN + deoxyribose-1-phosphate | cytosol | 2.4.2.2, 2.4.2.4 | NZ_CP036532_1_2338307_2337651 or NZ_CP036532_1_340185_338920 | -
Deoxyguanosine:orthophosphate ribosyltransferase | Phosphate + Deoxyguanosine <-> Guanine + deoxyribose-1-phosphate | cytosol | 2.4.2.2, 2.4.2.4 | NZ_CP036532_1_2338307_2337651 or NZ_CP036532_1_340185_338920 | -
guanosine:phosphate alpha-D-ribosyltransferase | Phosphate + Guanosine <-> Ribose 1-phosphate + Guanine | cytosol | 2.4.2.1 | NZ_CP036532_1_2338307_2337651 | -
Adenosine:phosphate alpha-D-ribosyltransferase | Phosphate + Adenosine <-> Adenine + Ribose 1-phosphate | cytosol | 2.4.2.1 | NZ_CP036532_1_2338307_2337651 | -
Deoxyadenosine:orthophosphate ribosyltransferase | Phosphate + Deoxyadenosine <-> Adenine + deoxyribose-1-phosphate | cytosol | 2.4.2.1 | NZ_CP036532_1_2338307_2337651 | -
deoxyuridine:orthophosphate 2-deoxy-D-ribosyltransferase | Phosphate + Deoxyuridine <-> Uracil + deoxyribose-1-phosphate | cytosol | 2.4.2.2, 2.4.2.4 | NZ_CP036532_1_2338307_2337651 or NZ_CP036532_1_340185_338920 | -
purine-nucleoside:phosphate ribosyltransferase | Phosphate + Nebularine <-> Ribose 1-phosphate + Purine | cytosol | 2.4.2.1 | NZ_CP036532_1_2338307_2337651 | -
N-Ribosylnicotinamide:orthophosphate ribosyltransferase | Phosphate + N-Ribosylnicotinamide -> H+ + Ribose 1-phosphate + Nicotinamide | cytosol | 2.4.2.1 | NZ_CP036532_1_2338307_2337651 | -
Nicotinate D-ribonucleoside:orthophosphate ribosyltransferase | Phosphate + Nicotinate D-ribonucleoside -> H+ + Ribose 1-phosphate + Niacin | cytosol | 2.4.2.1 | NZ_CP036532_1_2338307_2337651 | -
Xanthosine:orthophosphate ribosyltransferase | Phosphate + Xanthosine -> Ribose 1-phosphate + XAN | cytosol | 2.4.2.1 | NZ_CP036532_1_2338307_2337651 | -
Deoxyadenosine aminohydrolase | H2O + H+ + Deoxyadenosine -> NH3 + Deoxyinosine | cytosol | 3.5.4.4 | - | -

Genes: NZ_CP036532_1_2338307_2337651, NZ_CP036532_1_340185_338920